NAD(+) biosynthesis in Prosthecobacter gellanilyticus

Class: Cofactor biosynthesis. Proteins placed by automatic annotation (unreviewed entries).

Sub-pathway: iminoaspartate from L-aspartate (oxidase route)
Step 1 of 1: L-aspartate oxidase (EC 1.4.3.16). Genes: nadB (BGE01nite_06060, A0A512M3J1)
  L-aspartate + O2 = iminosuccinate + H2O2 [RHEA:25876]

Sub-pathway: nicotinate D-ribonucleotide from nicotinate
Step 1 of 1: nicotinate phosphoribosyltransferase (EC 6.3.4.21). Genes: BGE01nite_31380 (A0A512MAS8)
  5-phospho-alpha-D-ribose 1-diphosphate + nicotinate + ATP + H2O = nicotinate beta-D-ribonucleotide + ADP + phosphate + diphosphate [RHEA:36163]

Sub-pathway: quinolinate from iminoaspartate
Step 1 of 1: quinolinate synthase (EC 2.5.1.72). Genes: nadA (BGE01nite_05940, A0A512M3K5)
  iminosuccinate + dihydroxyacetone phosphate = quinolinate + phosphate + 2 H2O + H(+) [RHEA:25888]

Sub-pathway: nicotinate D-ribonucleotide from quinolinate
Step 1 of 1: nicotinate-nucleotide diphosphorylase (carboxylating) (EC 2.4.2.19). Genes: BGE01nite_52160 (A0A512MGR5)
  nicotinate beta-D-ribonucleotide + CO2 + diphosphate = quinolinate + 5-phospho-alpha-D-ribose 1-diphosphate + 2 H(+) [RHEA:12733]

Sub-pathway: deamido-NAD(+) from nicotinate D-ribonucleotide
Step 1 of 1: nicotinate-nucleotide adenylyltransferase (EC 2.7.7.18). Genes: nadD (BGE01nite_13380, A0A512M5N5)
  nicotinate beta-D-ribonucleotide + ATP + H(+) = deamido-NAD(+) + diphosphate [RHEA:22860]

Sub-pathway: NAD(+) from deamido-NAD(+) (L-Gln route)
Step 1 of 1: NAD(+) synthase (glutamine-hydrolyzing) (EC 6.3.5.1). Genes: nadE (BGE01nite_09770, A0A512M4L6)
  deamido-NAD(+) + L-glutamine + ATP + H2O = L-glutamate + AMP + diphosphate + NAD(+) + H(+) [RHEA:24384]
